DTTP biosynthesis in Actibacterium atlanticum

Class: Pyrimidine metabolism. Proteins placed by automatic annotation (unreviewed entries).

Member: thymidylate synthase (FAD) (EC 2.1.1.148). Genes: thyX (ATO10_11782, A0A058ZLB9)
  dUMP + (6R)-5,10-methylene-5,6,7,8-tetrahydrofolate + NADPH + H(+) = dTMP + (6S)-5,6,7,8-tetrahydrofolate + NADP(+) [RHEA:29043]
